Coenzyme A biosynthesis in Microlunatus elymi

Class: Cofactor biosynthesis. Proteins placed by automatic annotation (unreviewed entries).

Sub-pathway: CoA from (R)-pantothenate
Step 1 of 5: pantothenate kinase (EC 2.7.1.33). Genes: coaA (FOE78_06415, A0A516PWQ2)
  (R)-pantothenate + ATP = (R)-4'-phosphopantothenate + ADP + H(+) [RHEA:16373]
Step 3 of 5: phosphopantothenoylcysteine decarboxylase (EC 4.1.1.36); phosphopantothenate--cysteine ligase (CTP) (EC 6.3.2.5). Genes: coaBC (FOE78_13320, A0A516PZZ8)
  N-[(R)-4-phosphopantothenoyl]-L-cysteine + H(+) = (R)-4'-phosphopantetheine + CO2 [RHEA:16793]
  (R)-4'-phosphopantothenate + L-cysteine + CTP = N-[(R)-4-phosphopantothenoyl]-L-cysteine + CMP + diphosphate + H(+) [RHEA:19397]
Step 4 of 5: pantetheine-phosphate adenylyltransferase (EC 2.7.7.3). Genes: coaD (FOE78_10720, A0A516Q6C6)
  (R)-4'-phosphopantetheine + ATP + H(+) = 3'-dephospho-CoA + diphosphate [RHEA:19801]
Step 5 of 5: dephospho-CoA kinase (EC 2.7.1.24). Genes: coaE (FOE78_17985, A0A516Q291)
  3'-dephospho-CoA + ATP = ADP + CoA + H(+) [RHEA:18245]
